Pathway: Naphthalene degradation - Granulosicoccus antarcticus
KEGG pathway gai00626
Organism: Granulosicoccus antarcticus (Prokaryotes > Bacteria > other Gammaproteobacteria > Granulosicoccus)
Derived from the reference map by orthology, which does not show that the pathway is active here.
Class: Metabolism > Xenobiotics biodegradation and metabolism

[Reactions]
* 1-Hydroxymethylnaphthalene => 1-Naphthaldehyde. 1-Hydroxymethylnaphthalene + NAD+ <=> 1-Naphthaldehyde + NADH + H+ (R06917, EC 1.1.1.1). Catalysed by S-(hydroxymethyl)glutathione dehydrogenase / alcohol dehydrogenase: flhA_2 (IMCC3135_23765); alcohol dehydrogenase, propanol-preferring: IMCC3135_32635.
* (2-Naphthyl)methanol => 2-Naphthaldehyde. (2-Naphthyl)methanol + NAD+ <=> 2-Naphthaldehyde + NADH + H+ (R06927, EC 1.1.1.1). Catalysed by S-(hydroxymethyl)glutathione dehydrogenase / alcohol dehydrogenase: flhA_2; alcohol dehydrogenase, propanol-preferring: IMCC3135_32635.
